SDC1
Organism: Bos taurus
Protein name: Syndecan-1

Ligands in cell-cell communication lists:
- AGRP (Agouti-related protein): listed by ConnectomeDB2025; inferred from the human pair; PMID 11461706
- ANGPTL4 (Angiopoietin-related protein 4): listed by ConnectomeDB2025; inferred from the human pair; PMID 29017031
- CCL5 (C-C motif chemokine 5): listed by ConnectomeDB2025; inferred from the human pair; PMID 14637022
- CXCL8 (Interleukin-8): listed by ConnectomeDB2025; inferred from the human pair; PMID 12902511
- FGF2 (Fibroblast growth factor 2): listed by ConnectomeDB2025; inferred from the human pair; PMID 15226297, 16982797
- HGF (Hepatocyte growth factor): listed by ConnectomeDB2025; inferred from the human pair; PMID 11830493
- HMGB1 (High mobility group protein B1): listed by ConnectomeDB2025; inferred from the human pair; PMID 1369684
- MDK: listed by ConnectomeDB2025; inferred from the human pair; PMID 15226297, 9089390
- PTN (Pleiotrophin): listed by ConnectomeDB2025; inferred from the human pair; PMID 15226297
- SCGB3A2: listed by ConnectomeDB2025; inferred from the human pair; PMID 30526845
- THBS1 (Thrombospondin-1): listed by ConnectomeDB2025; inferred from the human pair; PMID 11257118
- TNFSF13: listed by ConnectomeDB2025; inferred from the human pair; PMID 15846369